# Sulfur relay system - Vulpes vulpes (red fox)
KEGG pathway vvp04122
Organism: Vulpes vulpes (red fox) (Eukaryotes > Animals > Mammals > Carnivora)
The steps and any description are KEGG's general ones. This genome's genes are matched to them by orthology.
Class: Genetic Information Processing > Folding, sorting and degradation

Ubiquitin and ubiquitin-like proteins (Ubls) are signalling messengers that control many cellular functions, such as cell proliferation, apoptosis, and DNA repair. It is suggested that Ub-protein modification evolved from prokaryotic sulfurtransfer systems. Molybdenum cofactor (Moco) and thiamin are sulfur-containing cofactors whose biosynthesis includes a key sulfur transfer step that uses unique sulfur carrier proteins, MoaD and ThiS. Ubiquitin, MoaD, and ThiS are all structurally related proteins whose C-termini are activated through adenylation by homologous E1-like enzymes. s2T biosynthesis may share similar chemistry with Moco and thiamin synthesis. In Saccharomyces cerevisiae, Urm1 and Uba4 function as part of a ubl protein conjugation system, though they have sequence homology to bacterial sulfur-transfer enzymes and the ability to function in sulfur transfer.

Interactions and regulation (reference wiring, genes placed by orthology):
  NFS1 activates TST/MPST.
  TST/MPST activates MOCS3.
  CTU1/112931492 [CTU1] activates CTU2.
  NFS1 activates MOCS3.
  URM1 activates MOCS3.
  MOCS2 binds MOCS3.

Genes:
  TST (112929097): thiosulfate sulfurtransferase [K01011; EC 2.8.1.1, 2.8.1.2]
  MPST (112929098): 3-mercaptopyruvate sulfurtransferase [K01011; EC 2.8.1.1, 2.8.1.2]
  MOCS2 (112933760): molybdopterin synthase catalytic subunit isoform X1 [K03635; EC 2.8.1.12]
  NFS1 (112928205): cysteine desulfurase, mitochondrial [K04487; EC 2.8.1.7]
  MOCS3 (112931923): adenylyltransferase and sulfurtransferase MOCS3 [K11996; EC 2.7.7.80, 2.8.1.11]
  URM1 (112927939): ubiquitin-related modifier 1 [K12161]
  112931492: cytoplasmic tRNA 2-thiolation protein 1-like [K14168; EC 2.7.7.-]
  CTU1 (112931503): cytoplasmic tRNA 2-thiolation protein 1 [K14168; EC 2.7.7.-]
  CTU2 (112924626): cytoplasmic tRNA 2-thiolation protein 2 isoform X1 [K14169]
